A KEGG organism pathway
Organism: Vibrio paracholerae (Prokaryotes > Bacteria > other Gammaproteobacteria > Vibrio)
Genes are placed on KEGG's reference pathway by orthology. The organism may not use every step.

## Reactions
- L-Tyrosine <=> 3-(4-Hydroxyphenyl)pyruvate. L-Tyrosine + 2-Oxoglutarate <=> 3-(4-Hydroxyphenyl)pyruvate + L-Glutamate (R00734, EC 2.6.1.1, 2.6.1.57, 2.6.1.9). Catalysed by aspartate aminotransferase: tyrB (SA104470976_03287); histidinol-phosphate aminotransferase: hisC (SA104470976_00885); aromatic-amino-acid transaminase: aspC (SA104470976_01039).
- Prephenate => 3-(4-Hydroxyphenyl)pyruvate. Prephenate + NAD+ <=> 3-(4-Hydroxyphenyl)pyruvate + CO2 + NADH + H+ (R01728, EC 1.3.1.12). Catalysed by chorismate mutase / prephenate dehydrogenase: tyrA (SA104470976_02033).

The pathway described above: Novobiocin biosynthesis - Vibrio paracholerae
KEGG pathway vpl00401
Class: Metabolism > Biosynthesis of other secondary metabolites
